Organism: Vibrio eleionomae. Proteins placed by automatic annotation (unreviewed entries).

Sub-pathway: pyridoxal 5'-phosphate from pyridoxal
Step 1 of 1: pyridoxal kinase (EC 2.7.1.35). Genes: pdxY (F9817_00980, A0A7X4LH39)
  pyridoxal + ATP = pyridoxal 5'-phosphate + ADP + H(+) [RHEA:10224]

Sub-pathway: pyridoxal 5'-phosphate from pyridoxine 5'-phosphate
Step 1 of 1: pyridoxal 5'-phosphate synthase (EC 1.4.3.5). Genes: pdxH (F9817_19020, A0A7X4LNQ0)
  pyridoxine 5'-phosphate + O2 = pyridoxal 5'-phosphate + H2O2 [RHEA:15149]
  pyridoxamine 5'-phosphate + O2 + H2O = pyridoxal 5'-phosphate + H2O2 + NH4(+) [RHEA:15817]

Pathway: pyridoxal 5'-phosphate salvage (cofactor metabolism) in Vibrio eleionomae.
